A pathway in Danio rerio.

How the pathway is wired (the order is not curated; it follows the arrows of the diagram):
1. (Propionate, Acetate) leads to (Propionate, Acetate)
2. (Propionate, Acetate) is converted to [Lipolysis]
3. [Lipolysis] leads to Lipid storage [skeletal muscle cell] (dashed line)
4. Lipid storage [skeletal muscle cell] leads to [Insulin action] [skeletal muscle cell] (dashed line)
5. (Butyrate, Propionate) leads to si:dkey-211g8.6 (dashed line)
6. si:dkey-211g8.6 leads to ppardb [nucleus]
7. si:dkey-211g8.6 leads to [AMPK activation] [skeletal muscle cell]
8. ppardb [nucleus] leads to [FA oxidation] [mitochondria]
9. [FA oxidation] [mitochondria] leads to Lipid storage [skeletal muscle cell] (dashed line)
10. [AMPK activation] [skeletal muscle cell] leads to Mitochondria
11. [AMPK activation] [skeletal muscle cell] leads to [Glycogen synthesis] [skeletal muscle cell]
12. [AMPK activation] [skeletal muscle cell] leads to [Glycolysis] [skeletal muscle cell]
13. [AMPK activation] [skeletal muscle cell] leads to GLUT4 [skeletal muscle cell]
14. Short-chain fatty acid (SCFA) leads to si:dkey-211g8.6
15. si:dkey-211g8.6 leads to GLUT4 [skeletal muscle cell] (dashed line)
16. si:dkey-211g8.6 leads to (gcga, pyya) (dashed line)
17. (gcga, pyya) leads to [Insulin action] [skeletal muscle cell] (dashed line)

Also drawn, without a connecting line: Plasma fatty acids

Members (4): si:dkey-211g8.6, ppardb, gcga, pyya

Compounds: Propionate (CHEBI:17272), Acetate (CHEBI:30089), Plasma fatty acids (CHEBI:35366), Short-chain fatty acid (SCFA) (CHEBI:26666), Butyrate (CHEBI:17968)

Pathway name: SCFA and skeletal muscle substrate metabolism
Danio rerio pathway, WikiPathways WP4030
This pathway was inferred from Homo sapiens pathway WP4030.gpml (WP4030_r136176) with a 87.0% conversion rate.
Classified as: altered energy metabolic pathway; cell of skeletal muscle

The short-chain fatty acids (SCFA) acetate, propionate and butyrate can alter skeletal muscle metabolism both via direct and indirect mechanisms. Indirect mechanisms include the stimulation of glucagon like peptide 1 (GLP-1) and peptide YY (PYY) release via G-protein coupled receptor 41 (GPR41) and GPR43 signalling. Increased peripheral levels of these gut-derived satiety hormones induce the recruitment of microvasculature in skeletal muscle tissue and thereby contribute to improved insulin signalling. Furthermore SCFA induce a reduction in lipolysis in white adipose tissue (WAT), resulting in enhanced WAT lipid buffering capacity and decreased levels ectopic fat accumulation in skeletal muscle tissue. 

SCFA are also suggested to have direct effects on skeletal muscle metabolism, possibly via GPR41 and GPR43 signalling. SCFA  induce the activation of  adenosine monophosphate-activated protein kinase (AMPK), a key regulator in skeletal muscle cell metabolism. Activated AMPK induces several metabolic pathways including fatty acid oxidation and the synthesis of glycogen. Active AMPK also stimulates glucose uptake via translocation of glucose transporter type 4 (GLUT4) and decreases glycolysis. In addition to AMPK activation, SCFA might also induce peroxisome proliferator activated receptor delta (PPARD) expression, another process contributing to enhanced fat oxidation levels.

Linked pathways: Glycolysis; Glycogen synthesis; AMPK activation; FA oxidation; Insulin action; Lipolysis
Diagram labels: Nucleus; Gastrointestinal tract
References:
- Canfora EE et al. (2015) Short-chain fatty acids in control of body weight and insulin sensitivity Nat Rev Endocrinol.. PMID 26260141